# Tryptophan metabolism - Capnocytophaga stomatis
KEGG pathway csto00380
Organism: Capnocytophaga stomatis (Prokaryotes > Bacteria > Bacteroidota > Capnocytophaga)
Derived from the reference map by orthology, which does not show that the pathway is active here.
Class: Metabolism > Amino acid metabolism

## Reactions
3-Hydroxyanthranilate => Cinnavalininate. 2 3-Hydroxyanthranilate + 4 Oxygen <=> Cinnavalininate + 2 Superoxide + 2 Hydrogen peroxide + 2 H+ (R02670, EC 1.11.1.6). Catalysed by catalase: CGC58_01920.
2-Oxoadipate => Glutaryl-CoA. 2-Oxoadipate + CoA + NAD+ <=> Glutaryl-CoA + CO2 + NADH + H+ (R01933, EC 1.2.1.-). Catalysed by dihydrolipoyl dehydrogenase: lpdA (CGC58_01100), lpdA (CGC58_00470); 2-oxoglutarate dehydrogenase E2 component (dihydrolipoamide succinyltransferase): CGC58_09565, CGC58_09185.
